Gut microbiome atlas model msp_0029: Reactions with no subsystem (part 3 of 3)
Organism: [Eubacterium] eligens (metagenomic species pangenome msp_0029)
553 reactions.

368. NADH:ubiquinone oxidoreductase (rxn06108), EC 1.6.5.3
   NADH + H+ + Q → NAD + QH2  (cytosol)

369. Protein glutamine amidohydrolase (rxn06194), EC 3.5.1.44
   H2O + Protein glutamine → NH3 + Protein glutamate  (cytosol)

370. ATP:protein-L-histidine N(pi)-phosphotransferase (rxn06197), EC 2.7.13.1
   ADP + H+ + Protein N-pros-phosphohistidine → ATP + Protein histidine  (cytosol)

371. UDPgalactose:beta-D-galactosyl-1,4-N-acetyl-D-glucosaminide (rxn06244), EC 2.4.1.87
   UDP-galactose + beta-D-Galactosyl-1,4-N-acetyl-D-glucosaminyl-R ⇌ UDP + alpha-D-Galactosyl-1,3-beta-D-galactosyl-1,4-N-acetyl-D- glucosaminyl-R  (cytosol)

372. rxn06285, EC 2.1.1.72
   S-Adenosyl-L-methionine + DNA adenine → S-Adenosyl-homocysteine + H+ + DNA 6-methylaminopurine  (cytosol)

373. tRNA-uridine uracilmutase (rxn06298), EC 5.4.99.12
   tRNA uridine → tRNA pseudouridine  (cytosol)

374. alpha-L-fucoside fucohydrolase (rxn06328), EC 3.2.1.51
   H2O + alpha-L-Fucoside → Alcohol + L-Fucose  (cytosol)

375. 11beta-Hydroxysteroid:NADP+ 11-oxidoreductase (rxn06341), EC 1.1.1.146
   NADPH + H+ + 11-Oxosteroid → NADP + 11beta-Hydroxysteroid  (cytosol)

376. (3R)-3-Hydroxyacyl-CoA hydro-lyase (rxn06347), EC 4.2.1.17
   (R)-3-Hydroxyacyl-CoA ⇌ H2O + cis-2,3-Dehydroacyl-CoA  (cytosol)

377. rxn06394, EC 3.2.1.18
   H2O + GM3 → Neu5Ac + LacCer  (cytosol)

378. 5,10-Methylenetetrahydrofolate:tRNA-UpsiC (rxn06459), EC 2.1.1.74
   5-10-Methylenetetrahydrofolate + FADH2 + tRNA UpsiC → FAD + Tetrahydrofolate + tRNA TpsiC  (cytosol)

379. tRNA-guanine:queuine tRNA-ribosyltransferase (rxn06485), EC 2.4.2.29
   Base Q + tRNA guanine → H+ + Guanine + tRNA queuine  (cytosol)

380. Monoamide of a dicarboxylic acid amidohydrolase (rxn06489), EC 3.5.1.3
   H2O + Monoamide of a dicarboxylic acid → NH3 + Dicarboxylate  (cytosol)

381. Monocarboxylic acid amide amidohydrolase (rxn06522), EC 3.5.1.4
   H2O + Monocarboxylic acid amide → NH3 + Carboxylic acid  (cytosol)

382. UDPglucose:poly(glycerol-phosphate) alpha-D-glucosyltransferase (rxn06565), EC 2.4.1.52
   UDP-glucose + (Glycerophosphate)n ⇌ UDP + alpha-D-Glucosylpoly(glycerol phosphate)  (cytosol)

383. S-(2-Hydroxyacyl)glutathione hydrolase (rxn06584), EC 3.1.2.6
   H2O + S-(2-Hydroxyacyl)glutathione → GSH + 2-Hydroxy carboxylate  (cytosol)

384. arsenate reductase (rxn08171), EC 1.20.4.1
   2 GSH + 2 H+ + Arsenate ⇌ H2O + Oxidized glutathione + Arsenite  (cytosol)

385. Aminoacyl-tRNA aminoacylhydrolase (rxn06624), EC 3.1.1.29
   H2O + N-Substituted aminoacyl-tRNA → H+ + tRNA + N-Substituted amino acid  (cytosol)

386. Digalactosyl-diacylglycerol galactohydrolase (rxn06701), EC 3.2.1.22
   H2O + DGDG → Galactose + MGDG  (cytosol)

387. rxn06760, EC 3.2.1.18
   H2O + GD1a → Neu5Ac + GM1  (cytosol)

388. D-Galactosyl-N-acetyl-D-galactosaminyl-(N-acetylneuraminyl)-D- (rxn06751), EC 3.2.1.23
   H2O + GM1 → Galactose + GM2  (cytosol)

389. rxn06752, EC 3.2.1.18
   H2O + GM2 → Neu5Ac + GA2  (cytosol)

390. Cyanoglycoside glucohydrolase (rxn06823), EC 3.2.1.21
   H2O + Cyanoglycoside → D-Glucose + Cyanohydrin  (cytosol)

391. rxn06889, EC 1.1.1.1
   cis-3-Chloro-2-propene-1-ol → 2 H+ + cis-3-Chloroallyl aldehyde  (cytosol)

392. Formyl-L-methionyl peptide amidohydrolase (rxn06947), EC 3.5.1.88
   H2O + Formyl-L-methionyl peptide ⇌ Formate + H+ + Methionyl peptide  (cytosol)

393. rubredoxin:superoxide oxidoreductase (rxn06958), EC 1.15.1.2
   2 H+ + O2- + Reduced rubredoxin ⇌ H2O2 + Oxidized rubredoxin  (cytosol)

394. rxn07056, EC 3.5.1.1, 3.5.1.2, 3.5.1.3, 3.5.1.4, 3.5.1.5, 3.5.1.6, 3.5.1.12, 3.5.1.19, 3.5.1.20, 3.5.1.29, 3.5.1.30, 3.5.1.35, 3.5.1.38, 3.5.1.42, 3.5.1.43, 3.5.1.44
   H2O + Amide → NH3 + Carboxylic acid  (cytosol)

395. rxn07059, EC 3.5.3.5, 3.5.3.6, 3.5.3.9, 3.5.3.12, 3.5.3.13
   NH3 + Amide → H2O + H+ + Amidines  (cytosol)

396. alpha-D-glucuronate:N-acetyl-beta-D-galactosaminyl-(1->4)-beta-D- (rxn07241), EC 2.4.1.226
   UDPglucuronate + N-Acetyl-beta-D-galactosaminyl-(1->4)-beta-D- glucuronosylproteoglycan ⇌ UDP + beta-D-Glucuronosyl-(1->3)-N-acetyl-beta-D-galactosaminyl-(1->4)- beta-D-glucuronosylproteoglycan  (cytosol)

397. NADH:quinone oxidoreductase (rxn07251), EC 1.6.5.2
   NADH + H+ + Chinone → NAD + Quinol  (cytosol)

398. rxn07846, EC 4.6.1.-
   2 GTP ⇌ 2 PPi + cdiGMP  (cytosol)

399. cyclic bis(3->5')diguanylate 3-guanylylhydrolase (rxn14146), EC 3.1.4.52
   H2O + cdiGMP ⇌ 5'-Phosphoguanylyl(3'->5')guanosine  (cytosol)

400. 3-oxoacyl-[acyl-carrier-protein] reductase (n-C12:1) (rxn07987), EC 1.1.1.100
   NADPH + H+ + 3-oxo-cis-dodec-5-enoyl-[acyl-carrier protein] → NADP + (R)-3-hydroxy-cis-dodec-5-enoyl-[acyl-carrier protein]  (cytosol)

401. 3-oxoacyl-[acyl-carrier-protein] reductase (n-C14:1) (rxn07989), EC 1.1.1.100
   NADPH + H+ + 3-oxo-cis-myristol-7-eoyl-[acyl-carrier protein] → NADP + (R)-3-hydroxy-cis-myristol-7-eoyl-[acyl-carrier protein]  (cytosol)

402. 3-oxoacyl-[acyl-carrier-protein] reductase (n-C16:1) (rxn07991), EC 1.1.1.100
   NADPH + H+ + 3-oxo-cis-palm-9-eoyl-[acyl-carrier protein] → NADP + (R)-3-hydroxy-cis-palm-9-eoyl-[acyl-carrier protein]  (cytosol)

403. 3-oxoacyl-[acyl-carrier-protein] reductase (n-C18:0) (rxn07992), EC 1.1.1.100
   NADPH + H+ + 3-Oxooctadecanoyl-[acyl-carrier protein] → NADP + R-3-Hydroxyoctadecanoyl-acyl-carrierprotein-  (cytosol)

404. 3-oxoacyl-[acyl-carrier-protein] reductase (n-C18:1) (rxn07993), EC 1.1.1.100
   NADPH + H+ + 3-oxo-cis-vacc-11-enoyl-[acyl-carrier protein] → NADP + (R)-3-hydroxy-cis-vacc-11-enoyl-[acyl-carrier protein]  (cytosol)

405. 3-oxoacyl-[acyl-carrier-protein] reductase (n-C4:0) (rxn07994), EC 1.1.1.100
   NADPH + H+ + Acetoacetyl-ACP → NADP + (R)-3-Hydroxyacyl-[acyl-carrier protein]  (cytosol)

406. Biotin synthase (rxn08180), EC 2.8.1.6
   S-Adenosyl-L-methionine + S + Dethiobiotin → L-Methionine + H+ + BIOT + 5'-Deoxyadenosine  (cytosol)

407. enoyl-[acyl-carrier-protein] reductase (NADH) (n-C12:1) (rxn08386), EC 1.3.1.9
   NADH + H+ + trans-3-cis-5-dodecenoyl-[acyl-carrier protein] → NAD + cis-dodec-5-enoyl-[acyl-carrier protein]  (cytosol)

408. enoyl-[acyl-carrier-protein] reductase (NADPH) (n-C12:1) (rxn08387), EC 1.3.1.10
   NADPH + H+ + trans-3-cis-5-dodecenoyl-[acyl-carrier protein] → NADP + cis-dodec-5-enoyl-[acyl-carrier protein]  (cytosol)

409. enoyl-[acyl-carrier-protein] reductase (NADH) (n-C14:1) (rxn08390), EC 1.3.1.9
   NADH + H+ + trans-3-cis-7-myristoleoyl-[acyl-carrier protein] → NAD + Tetradecenoyl-ACP  (cytosol)

410. enoyl-[acyl-carrier-protein] reductase (NADPH) (n-C14:1) (rxn08391), EC 1.3.1.10
   NADPH + H+ + trans-3-cis-7-myristoleoyl-[acyl-carrier protein] → NADP + Tetradecenoyl-ACP  (cytosol)

411. enoyl-[acyl-carrier-protein] reductase (NADH) (n-C16:1) (rxn08394), EC 1.3.1.9
   NADH + H+ + trans-3-cis-9-palmitoleoyl-[acyl-carrier protein] → NAD + Hexadecenoyl-ACP  (cytosol)

412. enoyl-[acyl-carrier-protein] reductase (NADPH) (n-C16:1) (rxn08395), EC 1.3.1.10
   NADPH + H+ + trans-3-cis-9-palmitoleoyl-[acyl-carrier protein] → NADP + Hexadecenoyl-ACP  (cytosol)

413. enoyl-[acyl-carrier-protein] reductase (NADH) (n-C18:0) (rxn08396), EC 1.3.1.9
   NADH + H+ + trans-octadec-2-enoyl-[acyl-carrier protein] → NAD + Octadecanoyl-ACP  (cytosol)

414. enoyl-[acyl-carrier-protein] reductase (NADPH) (n-C18:0) (rxn08397), EC 1.3.1.10
   NADPH + H+ + trans-octadec-2-enoyl-[acyl-carrier protein] → NADP + Octadecanoyl-ACP  (cytosol)

415. enoyl-[acyl-carrier-protein] reductase (NADH) (n-C18:1) (rxn08398), EC 1.3.1.9
   NADH + H+ + trans-3-cis-11-vacceoyl-[acyl-carrier protein] → NAD + Octadecenoyl-ACP  (cytosol)

416. enoyl-[acyl-carrier-protein] reductase (NADPH) (n-C18:1) (rxn08399), EC 1.3.1.10
   NADPH + H+ + trans-3-cis-11-vacceoyl-[acyl-carrier protein] → NADP + Octadecenoyl-ACP  (cytosol)

417. fatty-acid-CoA ligase (decanoate transport via vectoral Co-A coupling) (rxn08448), EC 6.2.1.3
   ATP + CoA + H+ + Decanoate → PPi + AMP + Decanoyl-CoA  (cytosol)

418. fatty-acid-CoA ligase (hexanoate transport via vectoral Co-A coupling) (rxn08456), EC 6.2.1.3
   ATP + CoA + H+ + Hexanoate → PPi + AMP + Hexanoyl-CoA  (cytosol)

419. fatty-acid-CoA ligase (octanoate transport via vectoral Co-A coupling) (rxn08457), EC 6.2.1.3
   ATP + CoA + H+ + octanoate → PPi + AMP + Octanoyl-CoA  (cytosol)

420. Glycerophosphodiester phosphodiesterase (Glycerophosphoserine) (rxn08668), EC 3.1.4.46
   H2O + Glycerophosphoserine → L-Serine + Glycerol-3-phosphate  (cytosol)

421. 2,3-Dihydroxybenzoate:L-serine ligase (rxn01097), EC 6.3.2.14
   ATP + L-Serine + 2,3-Dihydroxybenzoate → ADP + Phosphate + H+ + 2,3-Dihydroxy-N-benzoyl-L-serine  (cytosol)

422. 2,3-Dihydroxybenzoate:L-serine ligase (rxn01098), EC 6.3.2.14
   ATP + L-Serine + 2,3-Dihydroxybenzoate → PPi + AMP + 2,3-Dihydroxy-N-benzoyl-L-serine  (cytosol)

423. heptosyltransferase IV (LPS core synthesis) (rxn08713), EC 2.4.1.56
   ADP-L-glycero-D-manno-heptose + glucosyl-glucosyl-galactosyl-glucosyl-inner core oligosaccharide lipid A ⇌ ADP + core oligosaccharide lipid A  (cytosol)

424. Lysophospholipase L1 (2-acylglycerophosphoethanolamine, n-C12:0) (periplasm) (rxn08803), EC 3.1.1.5
   H2O + 1-Acyl-sn-glycero-3-phosphoethanolamine dodecanoyl → H+ + Glycerophosphoethanolamine + ddca  (cytosol)

425. Lysophospholipase L1 (2-acylglycerophosphoethanolamine, n-C14:0) (periplasm) (rxn08804), EC 3.1.1.5
   H2O + 1-Acyl-sn-glycero-3-phosphoethanolamine tetradecanoyl → H+ + Glycerophosphoethanolamine + Myristic acid  (cytosol)

426. Lysophospholipase L1 (2-acylglycerophosphoethanolamine, n-C14:1) (periplasm) (rxn08805), EC 3.1.1.5
   H2O + 1-Acyl-sn-glycero-3-phosphoethanolamine tetradec-7-enoyl → H+ + Glycerophosphoethanolamine + tetradecenoate  (cytosol)

427. Lysophospholipase L1 (2-acylglycerophosphoethanolamine, n-C16:0) (periplasm) (rxn08806), EC 3.1.1.5
   H2O + 1-Acyl-sn-glycero-3-phosphoethanolamine hexadecanoyl → H+ + Palmitate + Glycerophosphoethanolamine  (cytosol)

428. Lysophospholipase L1 (2-acylglycerophosphoethanolamine, n-C16:1) (periplasm) (rxn08807), EC 3.1.1.5
   H2O + 1-Acyl-sn-glycero-3-phosphoethanolamine hexadec-9-enoyl → H+ + Glycerophosphoethanolamine + hexadecenoate  (cytosol)

429. Lysophospholipase L1 (2-acylglycerophosphoethanolamine, n-C18:0) (periplasm) (rxn08808), EC 3.1.1.5
   H2O + H+ + L-2-Lysophosphatidylethanolamine → Glycerophosphoethanolamine + ocdca  (cytosol)

430. Lysophospholipase L1 (2-acylglycerophosphoethanolamine, n-C18:1) (periplasm) (rxn08809), EC 3.1.1.5
   H2O + L-2-Lysophosphatidylethanolamine → H+ + Glycerophosphoethanolamine + octadecenoate  (cytosol)

431. Lysophospholipase L1 (2-acylglycerophosphoglycerol, n-C12:0) (periplasm) (rxn08810), EC 3.1.1.5
   H2O + 1-Acyl-sn-glycero-3-phosphoglycerol dodecanoyl → H+ + ddca + Glycerophosphoglycerol  (cytosol)

432. Glycerophosphodiester phosphodiesterase (Glycerophosphoglycerol) (rxn08669), EC 3.1.4.46
   H2O + Glycerophosphoglycerol → Glycerol-3-phosphate + Glycerol  (cytosol)

433. Lysophospholipase L1 (2-acylglycerophosphoglycerol, n-C14:0) (periplasm) (rxn08811), EC 3.1.1.5
   H2O + 1-Acyl-sn-glycero-3-phosphoglycerol tetradecanoyl → H+ + Glycerophosphoglycerol + Myristic acid  (cytosol)

434. Lysophospholipase L1 (2-acylglycerophosphoglycerol, n-C14:1) (periplasm) (rxn08812), EC 3.1.1.5
   H2O + 1-Acyl-sn-glycero-3-phosphoglycerol tetradec-7-enoyl → H+ + Glycerophosphoglycerol + tetradecenoate  (cytosol)

435. Lysophospholipase L1 (2-acylglycerophosphoglycerol, n-C16:0) (periplasm) (rxn08813), EC 3.1.1.5
   H2O + 1-Acyl-sn-glycero-3-phosphoglycerol hexadecanoyl → H+ + Palmitate + Glycerophosphoglycerol  (cytosol)

436. Lysophospholipase L1 (2-acylglycerophosphoglycerol, n-C16:1) (periplasm) (rxn08814), EC 3.1.1.5
   H2O + 1-Acyl-sn-glycero-3-phosphoglycerol hexadec-9-enoyl → H+ + Glycerophosphoglycerol + hexadecenoate  (cytosol)

437. Lysophospholipase L1 (2-acylglycerophosphoglycerol, n-C18:0) (periplasm) (rxn08815), EC 3.1.1.5
   H2O + 1-Acyl-sn-glycero-3-phosphoglycerol octadecanoyl → H+ + ocdca + Glycerophosphoglycerol  (cytosol)

438. Lysophospholipase L1 (2-acylglycerophosphoglycerol, n-C18:1) (periplasm) (rxn08816), EC 3.1.1.5
   H2O + 1-Acyl-sn-glycero-3-phosphoglycerol octadec-11-enoyl → H+ + Glycerophosphoglycerol + octadecenoate  (cytosol)

439. Lysophospholipase L2 (2-acylglycerophosphotidate, n-C12:0) (rxn08817), EC 3.1.1.5
   H2O + 2-dodecanoyl-sn-glycerol 3-phosphate → H+ + Glycerol-3-phosphate + ddca  (cytosol)

440. Lysophospholipase L2 (2-acylglycerophosphotidate, n-C14:0) (rxn08818), EC 3.1.1.5
   H2O + 2-tetradecanoyl-sn-glycerol 3-phosphate → H+ + Glycerol-3-phosphate + Myristic acid  (cytosol)

441. Lysophospholipase L2 (2-acylglycerophosphotidate, n-C14:1) (rxn08819), EC 3.1.1.5
   H2O + 2-tetradec-7-enoyl-sn-glycerol 3-phosphate → H+ + Glycerol-3-phosphate + tetradecenoate  (cytosol)

442. Lysophospholipase L2 (2-acylglycerophosphotidate, n-C16:0) (rxn08820), EC 3.1.1.5
   H2O + 2-hexadecanoyl-sn-glycerol 3-phosphate → H+ + Glycerol-3-phosphate + Palmitate  (cytosol)

443. Lysophospholipase L2 (2-acylglycerophosphotidate, n-C16:1) (rxn08821), EC 3.1.1.5
   H2O + 2-hexadec-9-enoyl-sn-glycerol 3-phosphate → H+ + Glycerol-3-phosphate + hexadecenoate  (cytosol)

444. Lysophospholipase L2 (2-acylglycerophosphotidate, n-C18:0) (rxn08822), EC 3.1.1.5
   H2O + 2-octadecanoyl-sn-glycerol 3-phosphate → H+ + Glycerol-3-phosphate + ocdca  (cytosol)

445. Lysophospholipase L2 (2-acylglycerophosphotidate, n-C18:1) (rxn08823), EC 3.1.1.5
   H2O + 2-octadec-11-enoyl-sn-glycerol 3-phosphate → H+ + Glycerol-3-phosphate + octadecenoate  (cytosol)

446. Lysophospholipase L2 (2-acylglycerophosphoethanolamine, n-C12:0) (rxn08838), EC 3.1.1.5
   H2O + 2-Acyl-sn-glycero-3-phosphoethanolamine dodecanoyl → H+ + Glycerophosphoethanolamine + ddca  (cytosol)

447. Lysophospholipase L2 (2-acylglycerophosphoethanolamine, n-C14:0) (rxn08839), EC 3.1.1.5
   H2O + 2-Acyl-sn-glycero-3-phosphoethanolamine tetradecanoyl → H+ + Glycerophosphoethanolamine + Myristic acid  (cytosol)

448. Lysophospholipase L2 (2-acylglycerophosphoethanolamine, n-C14:1) (rxn08840), EC 3.1.1.5
   H2O + 2-Acyl-sn-glycero-3-phosphoethanolamine tetradec-7-enoyl → H+ + Glycerophosphoethanolamine + tetradecenoate  (cytosol)

449. Lysophospholipase L2 (2-acylglycerophosphoethanolamine, n-C16:0) (rxn08841), EC 3.1.1.5
   H2O + 2-Acyl-sn-glycero-3-phosphoethanolamine (n-C16:0) → H+ + Palmitate + Glycerophosphoethanolamine  (cytosol)

450. Lysophospholipase L2 (2-acylglycerophosphoethanolamine, n-C16:1) (rxn08842), EC 3.1.1.5
   H2O + 2-Acyl-sn-glycero-3-phosphoethanolamine hexadec-9-enoyl → H+ + Glycerophosphoethanolamine + hexadecenoate  (cytosol)

451. Lysophospholipase L2 (2-acylglycerophosphoethanolamine, n-C18:0) (rxn08843), EC 3.1.1.5
   H2O + 2-Acyl-sn-glycero-3-phosphoethanolamine (n-C18:0) → H+ + Glycerophosphoethanolamine + ocdca  (cytosol)

452. Lysophospholipase L2 (2-acylglycerophosphoethanolamine, n-C18:1) (rxn08844), EC 3.1.1.5
   H2O + 2-Acyl-sn-glycero-3-phosphoethanolamine octadec-11-enoyl → H+ + Glycerophosphoethanolamine + octadecenoate  (cytosol)

453. Lysophospholipase L2 (2-acylglycerophosphoglycerol, n-C12:0) (rxn08845), EC 3.1.1.5
   H2O + 2-Acyl-sn-glycero-3-phosphoglycerol dodecanoyl → H+ + ddca + Glycerophosphoglycerol  (cytosol)

454. Lysophospholipase L2 (2-acylglycerophosphoglycerol, n-C14:0) (rxn08846), EC 3.1.1.5
   H2O + 2-Acyl-sn-glycero-3-phosphoglycerol tetradecanoyl → H+ + Glycerophosphoglycerol + Myristic acid  (cytosol)

455. Lysophospholipase L2 (2-acylglycerophosphoglycerol, n-C14:1) (rxn08847), EC 3.1.1.5
   H2O + 2-Acyl-sn-glycero-3-phosphoglycerol tetradec-7-enoyl → H+ + Glycerophosphoglycerol + tetradecenoate  (cytosol)

456. Lysophospholipase L2 (2-acylglycerophosphoglycerol, n-C16:0) (rxn08848), EC 3.1.1.5
   H2O + 2-Acyl-sn-glycero-3-phosphoglycerol hexadecanoyl → H+ + Palmitate + Glycerophosphoglycerol  (cytosol)

457. Lysophospholipase L2 (2-acylglycerophosphoglycerol, n-C16:1) (rxn08849), EC 3.1.1.5
   H2O + 2-Acyl-sn-glycero-3-phosphoglycerol hexadec-9-enoyl → H+ + Glycerophosphoglycerol + hexadecenoate  (cytosol)

458. Lysophospholipase L2 (2-acylglycerophosphoglycerol, n-C18:0) (rxn08850), EC 3.1.1.5
   H2O + 2-Acyl-sn-glycero-3-phosphoglycerol octadecanoyl → H+ + ocdca + Glycerophosphoglycerol  (cytosol)

459. Lysophospholipase L2 (2-acylglycerophosphoglycerol, n-C18:1) (rxn08851), EC 3.1.1.5
   H2O + 2-Acyl-sn-glycero-3-phosphoglycerol octadec-11-enoyl → H+ + Glycerophosphoglycerol + octadecenoate  (cytosol)

460. murein L,D-carboxypeptidase (murein5px4p) (periplasm) (rxn08926), EC 3.4.17.13
   H2O + two disacharide linked murein units, pentapeptide crosslinked tetrapeptide (A2pm->D-ala) (middle of chain) ⇌ Ala-Ala + two disacharide linked murein units, tripeptide crosslinked tetrapeptide (A2pm->D-ala) (middle of chain)  (cytosol)

461. murein L,D-carboxypeptidase (murein5p5p) (periplasm) (rxn08928), EC 3.4.17.13
   H2O + two linked disacharide pentapeptide murein units (uncrosslinked, middle of chain) ⇌ Ala-Ala + two linked disacharide pentapeptide and tripeptide murein units (uncrosslinked, middle of chain)  (cytosol)

462. murein L,D-carboxypeptidase (murein5px3p) (periplasm) (rxn08930), EC 3.4.17.13
   H2O + two disacharide linked murein units, pentapeptide corsslinked tripeptide (A2pm->A2pm) (middle of chain) ⇌ Ala-Ala + two disacharide linked murein units, tripeptide crosslinked tripeptide (A2pm->A2pm) (middle of chain)  (cytosol)

463. 5'-nucleotidase (dIMP) (rxn09010), EC 3.1.3.5
   H2O + dIMP → Phosphate + H+ + Deoxyinosine  (cytosol)

464. Nucleoside triphosphate tripolyhydrolase (rxn09016), EC 3.1.5.1
   H2O + GTP → H+ + Guanosine + Triphosphate  (cytosol)

465. phosphoadenylyl-sulfate reductase (glutaredoxin) (rxn09069), EC 1.8.4.8
   3-phosphoadenylylsulfate + glutaredoxin (reduced) → Adenosine 3-5-bisphosphate + Sulfite + glutaredoxin (oxidized)  (cytosol)

466. Adenosine 3',5'-bisphosphate 3'(2')-phosphohydrolase (rxn00137), EC 3.1.3.7
   H2O + Adenosine 3-5-bisphosphate → Phosphate + AMP + H+  (cytosol)

467. polyphosphate kinase (rxn09176), EC 2.7.4.1
   ATP + Phosphate + H+ ⇌ ADP + PPi  (cytosol)

468. UDP-N-acetyl-D-glucosamine pyrophosphohydrolase (periplasm) (rxn09341), EC 3.6.1.45
   H2O + UDP-N-acetylglucosamine → UMP + N-Acetyl-D-glucosamine1-phosphate  (cytosol)

469. N-acetyl-D-glucosamine 1-phosphatase (periplasm) (rxn08038), EC 3.1.3.10
   H2O + N-Acetyl-D-glucosamine1-phosphate → Phosphate + H+ + N-Acetyl-D-glucosamine  (cytosol)

470. UDPgalactose pyrophosphohydrolase (rxn09348), EC 3.6.1.45
   H2O + UDP-galactose → UMP + D-Galactose 1-phosphate  (cytosol)

471. D-galactose 1-phosphatase (rxn08571), EC 3.1.3.10
   H2O + D-Galactose 1-phosphate → Phosphate + H+ + Galactose  (cytosol)

472. UDP-D-glucuronate pyrophosphohydrolase (periplasm) (rxn09355), EC 3.6.1.45
   H2O + UDPglucuronate → UMP + D-Glucuronate 1-phosphate  (cytosol)

473. L-sorbitol dehydrogenase (L-sorbose-producing) (rxn09395), EC 1.1.1.14
   NADH + H+ + L-Sorbose → NAD + D-Gulitol  (cytosol)

474. 1,4-alpha-glucan branching enzyme (rxn09399), EC 2.4.1.18
   Amylose ⇌ Glycogen  (cytosol)

475. cpd00155 phosphorylase (rxn05740), EC 2.4.1.1
   Phosphate + H+ + Glycogen ⇌ Glucose-1-phosphate + glycogen(n-1)  (cytosol)

476. glycogen phosphorylase (rxn10363), EC 2.4.1.1
   Phosphate + H+ + branching glycogen ⇌ Glucose-1-phosphate + glycogen(n-1)branch  (cytosol)

477. glycogen synthase (ADPGlc) (rxn08615), EC 2.4.1.21
   ADPglucose + glycogen(n-1) ⇌ ADP + Glycogen  (cytosol)

478. 1,4-alpha-glucan branching enzyme (glycogen -> bglycogen) (rxn08605), EC 2.4.1.18
   Glycogen ⇌ branching glycogen  (cytosol)

479. glycogen synthase (UDPGlc) (rxn09398), EC 2.4.1.11
   UDP-glucose + glycogen(n-1) ⇌ UDP + Glycogen  (cytosol)

480. glutamate-5-semialdehyde dehydrogenase (rxn09412), EC 1.2.1.41
   NADH + L-Glutamyl 5-phosphate ⇌ NAD + Phosphate + L-Glutamate5-semialdehyde  (cytosol)

481. fatty-acid--CoA ligase (n-C26:0), peroxisomal (rxn09445), EC 6.2.1.3
   ATP + CoA + H+ + hexacosanoate → PPi + AMP + Hexacosanoyl-CoA  (cytosol)

482. fatty-acid--CoA ligase (n-C24:0), peroxisomal (rxn09446), EC 6.2.1.3
   ATP + CoA + H+ + tetracosanoate → PPi + AMP + Lignoceroyl-CoA  (cytosol)

483. fatty-acyl-ACP hydrolase (rxn09454), EC 3.1.2.14
   H2O + Octadecynoyl-ACP → H+ + ACP + octadecynoate  (cytosol)

484. fatty-acid--CoA ligase (octadecynoate) (rxn09447), EC 6.2.1.3
   ATP + CoA + H+ + octadecynoate → PPi + AMP + Octadecynoyl-CoA  (cytosol)

485. 3-hydroxyacyl-CoA dehydrogenase (3-oxohexacosyl-CoA), peroxisomal (rxn09461), EC 1.1.1.35
   NADH + H+ + 3-Oxohexacosyl-CoA → NAD + (S)-3-Hydroxyhexacosyl-CoA  (cytosol)

486. 3-hydroxyacyl-CoA dehydratase (3-hydroxyhexacosyl-CoA), peroxisomal (rxn09473), EC 4.2.1.17
   H2O + trans-Hexacos-2-enoyl-CoA ⇌ (S)-3-Hydroxyhexacosyl-CoA  (cytosol)

487. biotin synthase (rxn09531), EC 2.8.1.6
   S + Dethiobiotin → 2 H+ + BIOT  (cytosol)

488. ATP adenylyltransferase (rxn09564), EC 2.7.7.53
   GDP + GTP ⇌ Phosphate + H+ + GppppG  (cytosol)

489. ATP adenylyltransferase (rxn09565), EC 2.7.7.53
   Phosphate + H+ + P1-(5'-adenosyl),P4-(5'-guanosyl) tetraphosphate → ADP + GTP  (cytosol)

490. 4-amino-5-hydroxymethyl-2-methylpyrimidine synthetase (rxn09633)
   AIR → Phosphate + Glycolaldehyde + Toxopyrimidine  (cytosol)

491. cytosine 5-methyltransferase (rxn09888), EC 2.1.1.37
   S-Adenosyl-L-methionine + Cytosine → S-Adenosyl-homocysteine + H+ + 5-Methylcytosine  (cytosol)

492. dihydroxy-acid dehydratase (2,3-dihydroxy-3-methylpentanoate) (rxn09889), EC 4.2.1.9
   2,3-Dihydroxy-3-methylvalerate → H2O + (R)-2-Oxo-3-methylpentanoate  (cytosol)

493. alpha-amylase (rxn09952), EC 3.2.1.1
   Starch ⇌ Dextrin  (cytosol)

494. alpha-N-arabinofuranosidase (rxn09988), EC 3.2.1.55
   2 H2O + Arabinan ⇌ 3 L-Arabinose  (cytosol)

495. xylan 1,4-beta-xylosidase (rxn09995), EC 3.2.1.37
   H2O + 1,4-beta-D-Xylan ⇌ Xylose  (cytosol)

496. fatty-acid--CoA ligase (Iso-C16:1) (rxn10019), EC 6.2.1.3
   ATP + CoA + Fatty acid (Iso-C16:1) → PPi + AMP + Iso-C16:1 CoA  (cytosol)

497. fatty-acid--CoA ligase (anteiso-C17:1) (rxn10020), EC 6.2.1.3
   ATP + CoA + Fatty acid (Anteiso-C17:1) → PPi + AMP + Anteiso-C17:1 CoA  (cytosol)

498. fatty-acid--CoA ligase (Iso-C17:1) (rxn10021), EC 6.2.1.3
   ATP + CoA + Fatty acid (Iso-C17:1) → PPi + AMP + Iso-C17:1 CoA  (cytosol)

499. dCMP deaminase (CMP) (rxn10054), EC 3.5.4.12
   H2O + CMP + H+ → NH3 + UMP  (cytosol)

500. NAD kinase (GTP) (rxn10056), EC 2.7.1.23
   NAD + GTP → NADP + GDP  (cytosol)

501. NAD kinase (dGTP) (rxn10058), EC 2.7.1.23
   NAD + dGTP → NADP + dGDP  (cytosol)

502. NAD kinase (dTTP) (rxn10060), EC 2.7.1.23
   NAD + TTP → NADP + dTDP  (cytosol)

503. cob(I)alamin adenosyltransferase (rxn10091), EC 2.5.1.17
   H2O + ATP + Cbl ⇌ Phosphate + PPi + Calomide  (cytosol)

504. Phosphatidylglycerol phosphate phosphatase (Ecoli) (rxn10107), EC 3.1.3.27
   H2O + Phosphatidylglycerophosphate → Phosphate + H+ + Phospatidylglycerol (Ecoli)  (cytosol)

505. CDP-glycerol:poly(glycerophosphate) glycerophosphotransferase (rxn10192), EC 2.7.8.12
   45 CDPglycerol + N-Acetyl-beta-D-mannosaminyl-1,4-N-acetyl-D- glucosaminyldiphosphoundecaprenol → 45 CMP + Prenol-45n teichoic acid  (cytosol)

506. Poly(glycerol-phosphate) alpha-glucosyltransferase (rxn10193), EC 2.4.1.52
   45 UDP-glucose + Prenol-45n teichoic acid → 45 UDP + Prenol-45n teichoic acid-glucose substituted  (cytosol)

507. Teichoic acid (unsubstituted) export (rxn10194), EC 3.6.3.40
   Prenol-45n teichoic acid + Peptidoglycan polymer (n-1 subunits) → Undecaprenylphosphate + glycerol teichoic acid (n=45), linked, unsubstituted  (cytosol)

508. palmitoyl-lipoteichoic acid synthesis (n=24), linked, unsubstituted (rxn10289), EC 2.7.8.12
   24 CDPglycerol + Diglucosyl-1,2 dipalmitoylglycerol → 24 CMP + Palmitoyllipoteichoic acid (n=24), linked, unsubstituted  (cytosol)

509. palmitoyl-lipoteichoic acid synthesis (n=24), linked, glucose substituted (rxn10298), EC 2.4.1.52
   24 UDP-glucose + Palmitoyllipoteichoic acid (n=24), linked, unsubstituted → 24 UDP + Palmitoyllipoteichoic acid (n=24), linked, glucose substituted  (cytosol)

510. myristoyl-lipoteichoic acid synthesis (n=24), linked, unsubstituted (rxn10290), EC 2.7.8.12
   24 CDPglycerol + Diglucosyl-1,2 dimyristoylglycerol → 24 CMP + Myristoyllipoteichoic acid (n=24), linked, unsubstituted  (cytosol)

511. myristoyl-lipoteichoic acid synthesis (n=24), linked, glucose substituted (rxn10299), EC 2.4.1.52
   24 UDP-glucose + Myristoyllipoteichoic acid (n=24), linked, unsubstituted → 24 UDP + Myristoyllipoteichoic acid (n=24), linked, glucose substituted  (cytosol)

512. stearoyl-lipoteichoic acid synthesis (n=24), linked, unsubstituted (rxn10291), EC 2.7.8.12
   24 CDPglycerol + Diglucosyl-1,2 distearoylglycerol → 24 CMP + Stearoyllipoteichoic acid (n=24), linked, unsubstituted  (cytosol)

513. stearoyl-lipoteichoic acid synthesis (n=24), linked, glucose substituted (rxn10300), EC 2.4.1.52
   24 UDP-glucose + Stearoyllipoteichoic acid (n=24), linked, unsubstituted → 24 UDP + Stearoyllipoteichoic acid (n=24), linked, glucose substituted  (cytosol)

514. isoheptadecanoyl-lipoteichoic acid synthesis (n=24), linked, unsubstituted (rxn10292), EC 2.7.8.12
   24 CDPglycerol + Diglucosyl-1,2 diisoheptadecanoylglycerol → 24 CMP + Isoheptadecanoyllipoteichoic acid (n=24), linked, unsubstituted  (cytosol)

515. isoheptadecanoyl-lipoteichoic acid synthesis (n=24), linked, glucose substituted (rxn10301), EC 2.4.1.52
   24 UDP-glucose + Isoheptadecanoyllipoteichoic acid (n=24), linked, unsubstituted → 24 UDP + Isoheptadecanoyllipoteichoic acid (n=24), linked, glucose substituted  (cytosol)

516. anteisoheptadecanoyl-lipoteichoic acid synthesis (n=24), linked, unsubstituted (rxn10293), EC 2.7.8.12
   24 CDPglycerol + Diglucosyl-1,2 dianteisoheptadecanoylglycerol → 24 CMP + Anteisoheptadecanoyllipoteichoic acid (n=24), linked, unsubstituted  (cytosol)

517. anteisoheptadecanoyl-lipoteichoic acid synthesis (n=24), linked, glucose substituted (rxn10302), EC 2.4.1.52
   24 UDP-glucose + Anteisoheptadecanoyllipoteichoic acid (n=24), linked, unsubstituted → 24 UDP + Anteisoheptadecanoyllipoteichoic acid (n=24), linked, glucose substituted  (cytosol)

518. isotetradecanoyl-lipoteichoic acid synthesis (n=24), linked, unsubstituted (rxn10294), EC 2.7.8.12
   24 CDPglycerol + Diglucosyl-1,2 diisotetradecanoylglycerol → 24 CMP + Isotetradecanoyllipoteichoic acid (n=24), linked, unsubstituted  (cytosol)

519. isotetradecanoyl-lipoteichoic acid synthesis (n=24), linked, glucose substituted (rxn10303), EC 2.4.1.52
   24 UDP-glucose + Isotetradecanoyllipoteichoic acid (n=24), linked, unsubstituted → 24 UDP + Isotetradecanoyllipoteichoic acid (n=24), linked, glucose substituted  (cytosol)

520. isopentadecanoyl-lipoteichoic acid synthesis (n=24), linked, unsubstituted (rxn10295), EC 2.7.8.12
   24 CDPglycerol + Diglucosyl-1,2 diisopentadecanoylglycerol → 24 CMP + Isopentadecanoyllipoteichoic acid (n=24), linked, unsubstituted  (cytosol)

521. isopentadecanoyl-lipoteichoic acid synthesis (n=24), linked, glucose substituted (rxn10304), EC 2.4.1.52
   24 UDP-glucose + Isopentadecanoyllipoteichoic acid (n=24), linked, unsubstituted → 24 UDP + Isopentadecanoyllipoteichoic acid (n=24), linked, glucose substituted  (cytosol)

522. anteisopentadecanoyl-lipoteichoic acid synthesis (n=24), linked, unsubstituted (rxn10296), EC 2.7.8.12
   24 CDPglycerol + Diglucosyl-1,2 dianteisopentadecanoylglycerol → 24 CMP + Anteisopentadecanoyllipoteichoic acid (n=24), linked, unsubstituted  (cytosol)

523. anteisopentadecanoyl-lipoteichoic acid synthesis (n=24), linked, glucose substituted (rxn10305), EC 2.4.1.52
   24 UDP-glucose + Anteisopentadecanoyllipoteichoic acid (n=24), linked, unsubstituted → 24 UDP + Anteisopentadecanoyllipoteichoic acid (n=24), linked, glucose substituted  (cytosol)

524. isohexadecanoyl-lipoteichoic acid synthesis (n=24), linked, unsubstituted (rxn10297), EC 2.7.8.12
   24 CDPglycerol + Diglucosyl-1,2 diisohexadecanoylglycerol → 24 CMP + Isohexadecanoyllipoteichoic acid (n=24), linked, unsubstituted  (cytosol)

525. isohexadecanoyl-lipoteichoic acid synthesis (n=24), linked, glucose substituted (rxn10306), EC 2.4.1.52
   24 UDP-glucose + Isohexadecanoyllipoteichoic acid (n=24), linked, unsubstituted → 24 UDP + Isohexadecanoyllipoteichoic acid (n=24), linked, glucose substituted  (cytosol)

526. fatty-acid--CoA ligase (Iso-C14:0) (rxn10404), EC 6.2.1.3
   ATP + CoA + H+ + fa1 → PPi + AMP + Iso-C14:0 CoA  (cytosol)

527. fatty-acid--CoA ligase (anteiso-C15:0) (rxn10405), EC 6.2.1.3
   ATP + CoA + H+ + fa4 → PPi + AMP + Anteiso-C15:0 CoA  (cytosol)

528. fatty-acid--CoA ligase (Iso-C15:0) (rxn10406), EC 6.2.1.3
   ATP + CoA + H+ + fa3 → PPi + AMP + Iso-C15:0 CoA  (cytosol)

529. fatty-acid--CoA ligase (Iso-C16:0) (rxn10407), EC 6.2.1.3
   ATP + CoA + H+ + fa6 → PPi + AMP + Iso-C16:0 CoA  (cytosol)

530. fatty-acid--CoA ligase (anteiso-C17:0) (rxn10408), EC 6.2.1.3
   ATP + CoA + H+ + fa12 → PPi + AMP + Anteiso-C17:0 CoA  (cytosol)

531. fatty-acid--CoA ligase (Iso-C17:0) (rxn10409), EC 6.2.1.3
   ATP + CoA + H+ + fa11 → PPi + AMP + Iso-C17:0 CoA  (cytosol)

532. rxn11511, EC 3.5.-.-
   H2O + Fructoselysine 6-phosphate ⇌ L-Lysine + D-glucose-6-phosphate  (cytosol)

533. Lysyl-tRNA synthetase (rxn08857), EC 6.1.1.6
   ATP + L-Lysine + H+ + tRNA(Lys) → PPi + AMP + L-Lysine-tRNA (Lys)  (cytosol)

534. S-Adenosyl-L-methionine:tRNA (uracil-5-)-methyltransferase (rxn11547), EC 2.1.1.35
   S-Adenosyl-L-methionine + tRNA uridine → S-Adenosyl-homocysteine + H+ + tRNA containing thymine  (cytosol)

535. S-Adenosyl-L-methionine:tRNA (guanine-N1-)-methyltransferase (rxn11548), EC 2.1.1.31
   S-Adenosyl-L-methionine + tRNA guanine → S-Adenosyl-homocysteine + H+ + tRNA containing N1-methylguanine  (cytosol)

536. S-Adenosyl-L-methionine:tRNA (guanine-N7-)-methyltransferase (rxn11550), EC 2.1.1.33
   S-Adenosyl-L-methionine + tRNA guanine → S-Adenosyl-homocysteine + tRNA containing N7-methylguanine  (cytosol)

537. S-Adenosyl-L-methionine:tRNA (uracil-5-)-methyltransferase (rxn11951), EC 2.1.1.35
   S-Adenosyl-L-methionine + tRNA UpsiC → S-Adenosyl-homocysteine + H+ + tRNA TpsiC  (cytosol)

538. ferrochelatase (rxn12218)
   Fe2+ + Protoporphyrin ⇌ Heme + 2 H+  (cytosol)

539. (3R)-3-Hydroxyacyl-CoA:NADP+ oxidoreductase (rxn12767), EC 1.1.1.36
   NADPH + H+ + 3-Oxodecanoyl-CoA ⇌ NADP + (R)-Hydroxydecanoyl-CoA  (cytosol)

540. (R)-Hydroxyacyl-CoA:NADP oxidoreductase (rxn12768), EC 1.1.1.36
   NADPH + H+ + 3-Oxododecanoyl-CoA ⇌ NADP + (R)-3-Hydroxydodecanoyl-CoA  (cytosol)

541. (3R)-3-Hydroxyacyl-CoA:NADP+ oxidoreductase (rxn12769), EC 1.1.1.36
   NADPH + H+ + 3-Oxotetradecanoyl-CoA ⇌ NADP + (R)-3-hydroxytetradecanoyl-coa  (cytosol)

542. (3R)-3-Hydroxyacyl-CoA:NADP+ oxidoreductase (rxn12770), EC 1.1.1.36
   NADPH + H+ + 3-Oxohexanoyl-CoA ⇌ NADP + (R)-Hydroxyhexanoyl-CoA  (cytosol)

543. (3R)-3-Hydroxyacyl-CoA:NADP+ oxidoreductase (rxn12771), EC 1.1.1.36
   NADPH + H+ + 3-Oxooctanoyl-CoA ⇌ NADP + (R)-Hydroxyoctanoyl-CoA  (cytosol)

544. adenine phosphoribosyltransferase (rxn12778), EC 2.4.2.7
   PPi + AICAR ⇌ PRPP + C04051  (cytosol)

545. Metanesulfonate reductase (NADPH2) (rxn12780), EC 1.8.2.2
   3 NADPH + 4 H+ + methanesulfonate → 3 H2O + 3 NADP + MTTL  (cytosol)

546. 3-Hydroxybutyryl-CoA-hydratase (rxn13420)
   H2O + Crotonyl-CoA ⇌ 3-Hydroxybutyryl-CoA  (cytosol)

547. 3-Hydroxybutyryl-CoA-reductase (rxn13421)
   NAD + 3-Hydroxybutyryl-CoA ⇌ NADH + H+ + Acetoacetyl-CoA  (cytosol)

548. ferredoxin-NADP reductase (rxn13705), EC 1.18.1.2
   NADP + H+ + ferrodoxin (reduced form 4:2) ⇌ NADPH + ferrodoxin (oxidized form 4:2)  (cytosol)

549. proline oxidase (rxn13741), EC 1.5.1.2
   L-Proline + Ubiquinone-8 → H+ + 1-Pyrroline-5-carboxylate + Ubiquinol-8  (cytosol)

550. Peptidoglycan subunit synthesis (rxn13936)
   2 Undecaprenyl-diphospho-N-acetylmuramoyl--N-acetylglucosamine-L-ala-D-glu-meso-2-6-diaminopimeloyl-D-ala-D-ala → 2 H+ + 2 Bactoprenyl diphosphate + two linked disacharide pentapeptide murein units (uncrosslinked, middle of chain)  (cytosol)

551. [enzyme]-S-sulfanylcysteine:tRNA-uridine sulfurtransferase(ATP-hydrolysing) (rxn14132), EC 2.8.1.4
   ATP + tRNA uridine + C15812 ⇌ PPi + AMP + C15811 + tRNA containing s2U  (cytosol)

552. ATP:[protein]-L-tyrosine O-phosphotransferase (receptor-type) (rxn06181), EC 2.7.10.1, 2.7.10.2, 2.7.12.1, 2.7.12.2
   ATP + Protein tyrosine → ADP + Protein tyrosine phosphate  (cytosol)

553. Protein-tyrosine-phosphate phosphohydrolase (rxn06182), EC 3.1.3.48
   H2O + Protein tyrosine phosphate → Phosphate + H+ + Protein tyrosine  (cytosol)